Organism: Helianthus annuus
Source: MapMan bin assignment (PLAZA 5.0)

Genes assigned to this bin (3):
- HanXRQChr04g0099261
- HanXRQChr06g0171591
- HanXRQChr05g0129681

MapMan bin: Photosynthesis > photophosphorylation > photosystem II > PS-II complex > oxygen-evolving center (OEC) extrinsic components > component OEC23/PsbP
Identifier: 1.1.1.2.2.2
Parent bin: Photosynthesis > photophosphorylation > photosystem II > PS-II complex > oxygen-evolving center (OEC) extrinsic components
